Organism: Gossypium hirsutum
Source: MapMan bin assignment (PLAZA 5.0)

Kinase (3):
Gohir.D04G144200, Gohir.A04G104400, Gohir.D04G144225

Monophosphate glycosylase (2):
Gohir.D07G126000, Gohir.A07G121700

MapMan bin: Nucleotide metabolism > pyrimidines > catabolism > pseudouridine catabolic pathway
Identifier: 6.2.4.7
Parent bin: Nucleotide metabolism > pyrimidines > catabolism
Child terms with annotated genes: Nucleotide metabolism > pyrimidines > catabolism > pseudouridine catabolic pathway > pseudouridine kinase (PUKI) (3); Nucleotide metabolism > pyrimidines > catabolism > pseudouridine catabolic pathway > pseudouridine monophosphate glycosylase (PUMY) (2)
